MapMan bin: Polyamine metabolism > putrescine biosynthesis > cytosolic pathway > ornithine decarboxylase
Species: Setaria italica
Database: MapMan bin assignment (PLAZA 5.0)
Identifier: 8.1.2.1
Parent bin: Polyamine metabolism > putrescine biosynthesis > cytosolic pathway

Genes assigned to this bin (2):
- Seita.2G293500
- Seita.2G293400
